L-homoserine biosynthesis

Organism: Dioscorea rotundata
Source: DrotundataCyc enzyme list, placed on PMN pathways by enzyme name (computationally predicted pathway/genome database)

Reaction steps:
1. L-aspartate + ATP => L-aspartyl-4-phosphate + ADP (EC 2.7.2.4; ASPARTATEKIN-RXN)
   enzyme: aspartate kinase, encoded by DRNTG_05049, DRNTG_05213, DRNTG_05214, DRNTG_05215, DRNTG_05464, DRNTG_29762, DRNTG_30496
2. L-aspartyl-4-phosphate + NADPH + H+ <=> L-aspartate 4-semialdehyde + phosphate + NADP+ (EC 1.2.1.11; ASPARTATE-SEMIALDEHYDE-DEHYDROGENASE-RXN)
   enzyme: aspartate-semialdehyde dehydrogenase, encoded by DRNTG_04794
3. L-aspartate 4-semialdehyde + NAD(P)H + H+ => L-homoserine + NAD(P)+ (EC 1.1.1.3; HOMOSERDEHYDROG-RXN)
   enzyme: homoserine dehydrogenase, encoded by DRNTG_15865, DRNTG_05049, DRNTG_05213, DRNTG_05214, DRNTG_05215

Genes (9): DRNTG_05049, DRNTG_05213, DRNTG_05214, DRNTG_05215, DRNTG_05464, DRNTG_29762, DRNTG_30496, DRNTG_04794, DRNTG_15865

Identifier: HOMOSERSYN-PWY
Pathway class: Other Amino Acid Biosynthesis
Part of: superpathway of L-threonine biosynthesis; superpathway of L-isoleucine biosynthesis I; superpathway of L-lysine, L-threonine and L-methionine biosynthesis II
Linked pathways: L-homoserine -> L-methionine biosynthesis I -> L-threonine biosynthesis; L-homoserine -> L-threonine biosynthesis -> L-methionine biosynthesis I; L-aspartate -> L-aspartate biosynthesis
Evidence in the reference record: experimental

Summary (from the reference record of this pathway):
General Background: The amino-acid L-aspartate is central to the synthesis of several other amino-acids (see superpathway of lysine, threonine and methionine biosynthesis II), amongst those are L-threonine and L-methionine. Both of these compounds are synthesized from L-homoserine via O-phospho-L-homoserine. The pathway presented here shows the conversion of L-aspartate into O-phospho-L-homoserine. Although this pathway is composed of three catalytic steps, in bacteria and plant, the first (EC 2.7.2.4) and third (EC 1.1.1.3) of these steps are catalyzed by a multifunctional enzyme [PMID 16216875].
